Organism: Aquirufa antheringensis. Proteins placed by automatic annotation (unreviewed entries).

Member: UDP-3-O-(3-hydroxymyristoyl)glucosamine N-acyltransferase (EC 2.3.1.191). Genes: lpxD (EWU20_07020, A0A4Q9BBU5)
  a UDP-3-O-[(3R)-3-hydroxyacyl]-alpha-D-glucosamine + a (3R)-hydroxyacyl-[ACP] = a UDP-2-N,3-O-bis[(3R)-3-hydroxyacyl]-alpha-D-glucosamine + holo-[ACP] + H(+) [RHEA:53836]

Pathway: LPS lipid A biosynthesis (bacterial outer membrane biogenesis) in Aquirufa antheringensis.
